5-phospho-alpha-D-ribose 1-diphosphate biosynthesis in Salibacterium salarium

Class: Metabolic intermediate biosynthesis. Proteins placed by automatic annotation (unreviewed entries).

Sub-pathway: 5-phospho-alpha-D-ribose 1-diphosphate from D-ribose 5-phosphate (route I)
Step 1 of 1: ribose-phosphate diphosphokinase (EC 2.7.6.1). Genes: prs (D7Z54_30465, A0A3R9QN57), prs (D7Z54_27995, A0A428MV95)
  D-ribose 5-phosphate + ATP = 5-phospho-alpha-D-ribose 1-diphosphate + AMP + H(+) [RHEA:15609]

Not placed at a step:
Member: phosphopentomutase (EC 5.4.2.7). Genes: deoB (D7Z54_17680, A0A3R9WRG6)
  alpha-D-ribose 1-phosphate = D-ribose 5-phosphate [RHEA:18793]
  2-deoxy-alpha-D-ribose 1-phosphate = 2-deoxy-D-ribose 5-phosphate [RHEA:27658]
Member: phosphopentomutase (EC 5.4.2.7). Genes: deoB (D7Z54_05570, A0A3R9PBB6), deoB (D7Z54_18260, A0A3R9QJP2)
  2-deoxy-alpha-D-ribose 1-phosphate = 2-deoxy-D-ribose 5-phosphate [RHEA:27658]
  alpha-D-ribose 1-phosphate = D-ribose 5-phosphate [RHEA:18793]
